Pathway: Cyanoamino acid metabolism - Puccinia striiformis f. sp. tritici (wheat yellow rust fungus)
KEGG pathway pstr00460
Organism: Puccinia striiformis f. sp. tritici (wheat yellow rust fungus) (Eukaryotes > Fungi > Basidiomycetes > Pucciniomycetes)
Projected from a reference pathway through KEGG orthologs, so not all of it need apply to this organism.
Class: Metabolism > Metabolism of other amino acids

[Reactions]
3-Cyano-L-alanine => gamma-Glutamyl-beta-cyanoalanine. 3-Cyano-L-alanine + L-Glutamate <=> gamma-Glutamyl-beta-cyanoalanine + H2O (R03970, EC 2.3.2.2). Catalysed by gamma-glutamyltranspeptidase / glutathione hydrolase / leukotriene-C4 hydrolase: Pst134EA_004621, Pst134EA_004622, Pst134EA_032537, Pst134EA_032538.
3-Aminopropiononitrile => gamma-Glutamyl-beta-aminopropiononitrile. 3-Aminopropiononitrile + L-Glutamate <=> gamma-Glutamyl-beta-aminopropiononitrile + H2O (R03971, EC 2.3.2.2). Catalysed by gamma-glutamyltranspeptidase / glutathione hydrolase / leukotriene-C4 hydrolase: Pst134EA_004621, Pst134EA_004622, Pst134EA_032537, Pst134EA_032538.
Dhurrin => (S)-4-Hydroxymandelonitrile. Dhurrin + H2O <=> (S)-4-Hydroxymandelonitrile + beta-D-Glucose (R10035, EC 3.2.1.21). Catalysed by beta-glucosidase: Pst134EA_001116, Pst134EA_001117.
Glycine <=> L-Serine. 5,10-Methylenetetrahydrofolate + Glycine + H2O <=> Tetrahydrofolate + L-Serine (R00945, EC 2.1.2.1). Catalysed by glycine hydroxymethyltransferase: Pst134EA_024567.
Prunasin => Mandelonitrile. Prunasin + H2O <=> Mandelonitrile + D-Glucose (R02558, EC 3.2.1.21). Catalysed by beta-glucosidase: Pst134EA_001116, Pst134EA_001117.
Amygdalin => Prunasin. Prunasin + D-Glucose <=> Amygdalin + H2O (R02985, EC 3.2.1.21). Catalysed by beta-glucosidase: Pst134EA_001116, Pst134EA_001117.
Lotaustralin => (2R)-2-Hydroxy-2-methylbutanenitrile. Lotaustralin + H2O <=> (2R)-2-Hydroxy-2-methylbutanenitrile + beta-D-Glucose (R10039, EC 3.2.1.21). Catalysed by beta-glucosidase: Pst134EA_001116, Pst134EA_001117.
Linamarin => Acetone cyanohydrin. Linamarin + H2O <=> Acetone cyanohydrin + beta-D-Glucose (R10040, EC 3.2.1.21). Catalysed by beta-glucosidase: Pst134EA_001116, Pst134EA_001117.
